Clusters of the STRING functional association network
Organism: Oenococcus oeni

Polyketide sugar unit biosynthesis, and Nucleotidyl transferase domain: OEOE_0565 (UDP-glucose pyrophosphorylase); OEOE_1445 (dTDP-4-dehydrorhamnose reductase); OEOE_1447 (dTDP-glucose 4,6-dehydratase); OEOE_1448 (dTDP-4-dehydrorhamnose 3,5-epimerase); OEOE_1449 (Glucose-1-phosphate thymidylyltransferase); OEOE_1737 (Predicted UDP-glucose 6-dehydrogenase)
Mixed, incl. GtrA-like protein, and Bacterial sugar transferase: OEOE_1741 (UDP-galactopyranose mutase); OEOE_1742 (Predicted glycosyltransferase); OEOE_1743 (Lipopolysaccharide biosynthesis glycosyltransferase); OEOE_1744 (Lipopolysaccharide synthesis sugar transferase); OEOE_1745 (Conserved membrane protein, GtcA family)
Polysaccharide metabolic process, and Glycosyltransferase Family 4: OEOE_1496 (Polysaccharide Transporter, PST family); OEOE_1497 (Predicted glycosyltransferase); OEOE_1498 (Hypothetical protein); OEOE_1499 (Glycosyltransferase related enzyme); OEOE_1500 (Glycosyltransferase); OEOE_1501 (Galactoside O-acetyltransferase); OEOE_1502 (Glycosyltransferase); OEOE_1503 (Glycosyltransferase); OEOE_1504 (Lipopolysaccharide synthesis sugar transferase); OEOE_1505 (Tyrosine-protein kinase (capsular polysaccharide biosynthesis)); OEOE_1506 (Capsular polysaccharide biosynthesis protein); OEOE_1507 (Transcriptional regulator, AraC family)
Mixed, incl. AAA domain, and Bacterial sugar transferase: OEOE_1496 (Polysaccharide Transporter, PST family); OEOE_1501 (Galactoside O-acetyltransferase); OEOE_1502 (Glycosyltransferase); OEOE_1503 (Glycosyltransferase); OEOE_1504 (Lipopolysaccharide synthesis sugar transferase); OEOE_1505 (Tyrosine-protein kinase (capsular polysaccharide biosynthesis)); OEOE_1506 (Capsular polysaccharide biosynthesis protein)
Mannosylation, and Glycosyl transferase family 2: OEOE_1451 (Glycosyltransferase related enzyme); OEOE_1452 (Glycosyltransferase related enzyme); OEOE_1453 (Hypothetical protein); OEOE_1620 (Predicted integral membrane protein); OEOE_1621 (4-amino-4-deoxy-L-arabinose transferase-like glycosyltransferase of PM)
Mixed, incl. Glycosyl transferases group 1, and MafB19-like deaminase: OEOE_1300 (Glycosyltransferase); OEOE_1301 (Glycosyltransferase); OEOE_1302 (Hypothetical protein); OEOE_1303 (Cytosine/adenosine deaminase); OEOE_1304 (Hypothetical protein); OEOE_1305 (Hypothetical protein); OEOE_1306 (Dipeptidyl aminopeptidase/acylaminoacyl-peptidase)
Mixed, incl. Dipeptidase, and Transcriptional regulator TetR, C-terminal, Firmicutes type: OEOE_0214 (D-alanyl-D-alanine dipeptidase); OEOE_0215 (Transcriptional regulator, TetR family); OEOE_0216 (Hypothetical protein); OEOE_0218 (Glycosyltransferase related enzyme); OEOE_0219 (Hypothetical protein); OEOE_0220 (Hypothetical protein)
Mixed, incl. S-adenosyl-L-methionine-dependent methyltransferase superfamily, and Serine aminopeptidase, S33: OEOE_0299 (Permease of the major facilitator superfamily); OEOE_0300 (Hypothetical protein); OEOE_0871 (Hypothetical protein); OEOE_0872 (Hypothetical protein); OEOE_0873 (Hypothetical protein); OEOE_0874 (Hypothetical protein); OEOE_0875 (Predicted flavoprotein); OEOE_0925 (Conserved protein/domain typically associated with flavoprotein oxygen); OEOE_0926 (Transcriptional regulator, ArsR family); OEOE_1078 (SAM-dependent methyltransferase); OEOE_1079 (Ribosomal large subunit pseudouridine synthase D); OEOE_1080 (Hypothetical protein); OEOE_1081 (Predicted N6-adenine-specific DNA methylase); OEOE_1827 (Alpha/beta superfamily hydrolase); OEOE_1828 (Hypothetical protein)
Mixed, incl. Serine aminopeptidase, S33, and rRNA pseudouridine synthesis: OEOE_0925 (Conserved protein/domain typically associated with flavoprotein oxygen); OEOE_0926 (Transcriptional regulator, ArsR family); OEOE_1078 (SAM-dependent methyltransferase); OEOE_1079 (Ribosomal large subunit pseudouridine synthase D); OEOE_1080 (Hypothetical protein); OEOE_1081 (Predicted N6-adenine-specific DNA methylase); OEOE_1827 (Alpha/beta superfamily hydrolase); OEOE_1828 (Hypothetical protein)
Mixed, incl. Arc-type ribbon-helix-helix, and NADPH-dependent FMN reductase: OEOE_0871 (Hypothetical protein); OEOE_0872 (Hypothetical protein); OEOE_0873 (Hypothetical protein); OEOE_0874 (Hypothetical protein); OEOE_0875 (Predicted flavoprotein)
Mostly uncharacterized, incl. GNAT domain, and NUDIX hydrolase: OEOE_0070 (Aldo/keto reductase related enzyme); OEOE_0071 (Exopolysaccharide biosynthesis protein); OEOE_0195 (Transcriptional regulator, xre family); OEOE_0357 (Mg2+ and Co2+ transporter); OEOE_0377 (Hypothetical protein); OEOE_0384 (Permease of the major facilitator superfamily); OEOE_0509 (Hypothetical protein); OEOE_0510 (Aryl-alcohol dehydrogenase related enzyme); OEOE_0511 (Hypothetical protein); OEOE_0512 (Na+-driven multidrug efflux pump); OEOE_0513 (Transcriptional repressor of class III stress genes); OEOE_0514 (ATP-binding subunit of Clp protease and DnaK/DnaJ chaperones); OEOE_0515 (ADP-ribose pyrophosphatase); OEOE_0517 (ATPase component of ABC transporter); OEOE_0518 (Aldo/keto reductase of diketogulonate reductase family); OEOE_0519 (NUDIX family hydrolase); OEOE_0538 (Acetyltransferase, GNAT family); OEOE_0539 (Hypothetical protein); OEOE_0540 (Transcriptional regulator); OEOE_0541 (Hypothetical protein); OEOE_0544 (Membrane associated glycosyl hydrolase with YG repeat); OEOE_0545 (Transcriptional regulator, xre family); OEOE_0546 (Hypothetical protein); OEOE_0547 (Amidase); OEOE_0687 (Site-specific recombinase, DNA invertase Pin related protein); OEOE_0688 (Hypothetical protein); OEOE_0689 (Hypothetical protein); OEOE_0690 (Cell surface protein); OEOE_0692 (Hypothetical protein); OEOE_0694 (Transcriptional regulator, BadM/Rrf2 family); OEOE_0704 (Hypothetical protein); OEOE_0705 (Permease of the major facilitator superfamily); OEOE_0749 (Putative NADH-flavin reductase); OEOE_0832 (Hypothetical protein); OEOE_0833 (Hypothetical protein); OEOE_0834 (Acetyltransferase, GNAT family); OEOE_0835 (Hypothetical protein); OEOE_0866 (Acetyltransferase, GNAT family); OEOE_0867 (Hypothetical protein); OEOE_0868 (Predicted acetyltransferase); OEOE_0881 (Acyl carrier protein phosphodiesterase); OEOE_1049 (Alpha/beta superfamily hydrolase); OEOE_1053 (Hypothetical protein); OEOE_1059 (Uncharacterized protein encoded in hypervariable junctions of pilus ge); OEOE_1060 (Membrane protease subunit, stomatin/prohibitin family); OEOE_1181 (ADP-ribose pyrophosphatase); OEOE_1202 (Exopolysaccharide biosynthesis protein); OEOE_1351 (Hypothetical protein); OEOE_1352 (Hypothetical protein); OEOE_1471 (Hypothetical protein); OEOE_1472 (Hypothetical protein); OEOE_1473 (6-pyruvoyl-tetrahydropterin synthase); OEOE_1474 (Glycosyltransferase); OEOE_1475 (Hypothetical protein); OEOE_1476 (Hypothetical protein); OEOE_1517 (Signal transduction diguanylate cyclase); OEOE_1518 (C-di-GMP-specific phosphodiesterase); OEOE_1766 (D-xylose proton-symporter); OEOE_1779 (Glycosidase); OEOE_1817 (Predicted membrane protein)
Mostly uncharacterized, incl. Polysaccharide pyruvyl transferase, and Major Facilitator Superfamily: OEOE_0070 (Aldo/keto reductase related enzyme); OEOE_0071 (Exopolysaccharide biosynthesis protein); OEOE_0357 (Mg2+ and Co2+ transporter); OEOE_0377 (Hypothetical protein); OEOE_0384 (Permease of the major facilitator superfamily); OEOE_0544 (Membrane associated glycosyl hydrolase with YG repeat); OEOE_0545 (Transcriptional regulator, xre family); OEOE_0546 (Hypothetical protein); OEOE_0547 (Amidase); OEOE_0687 (Site-specific recombinase, DNA invertase Pin related protein); OEOE_0688 (Hypothetical protein); OEOE_0689 (Hypothetical protein); OEOE_0690 (Cell surface protein); OEOE_0692 (Hypothetical protein); OEOE_0694 (Transcriptional regulator, BadM/Rrf2 family); OEOE_0704 (Hypothetical protein); OEOE_0705 (Permease of the major facilitator superfamily); OEOE_0749 (Putative NADH-flavin reductase); OEOE_0832 (Hypothetical protein); OEOE_0833 (Hypothetical protein); OEOE_0834 (Acetyltransferase, GNAT family); OEOE_0835 (Hypothetical protein); OEOE_0881 (Acyl carrier protein phosphodiesterase); OEOE_1049 (Alpha/beta superfamily hydrolase); OEOE_1053 (Hypothetical protein); OEOE_1059 (Uncharacterized protein encoded in hypervariable junctions of pilus ge); OEOE_1060 (Membrane protease subunit, stomatin/prohibitin family); OEOE_1181 (ADP-ribose pyrophosphatase); OEOE_1202 (Exopolysaccharide biosynthesis protein); OEOE_1351 (Hypothetical protein); OEOE_1352 (Hypothetical protein); OEOE_1471 (Hypothetical protein); OEOE_1472 (Hypothetical protein); OEOE_1473 (6-pyruvoyl-tetrahydropterin synthase); OEOE_1474 (Glycosyltransferase); OEOE_1475 (Hypothetical protein); OEOE_1476 (Hypothetical protein); OEOE_1517 (Signal transduction diguanylate cyclase); OEOE_1518 (C-di-GMP-specific phosphodiesterase); OEOE_1766 (D-xylose proton-symporter); OEOE_1779 (Glycosidase); OEOE_1817 (Predicted membrane protein)
Mostly uncharacterized, incl. Polysaccharide pyruvyl transferase, and Major Facilitator Superfamily: OEOE_0070 (Aldo/keto reductase related enzyme); OEOE_0071 (Exopolysaccharide biosynthesis protein); OEOE_0357 (Mg2+ and Co2+ transporter); OEOE_0384 (Permease of the major facilitator superfamily); OEOE_0544 (Membrane associated glycosyl hydrolase with YG repeat); OEOE_0545 (Transcriptional regulator, xre family); OEOE_0546 (Hypothetical protein); OEOE_0547 (Amidase); OEOE_0704 (Hypothetical protein); OEOE_0705 (Permease of the major facilitator superfamily); OEOE_0881 (Acyl carrier protein phosphodiesterase); OEOE_1059 (Uncharacterized protein encoded in hypervariable junctions of pilus ge); OEOE_1060 (Membrane protease subunit, stomatin/prohibitin family); OEOE_1181 (ADP-ribose pyrophosphatase); OEOE_1202 (Exopolysaccharide biosynthesis protein); OEOE_1351 (Hypothetical protein); OEOE_1352 (Hypothetical protein); OEOE_1471 (Hypothetical protein); OEOE_1472 (Hypothetical protein); OEOE_1473 (6-pyruvoyl-tetrahydropterin synthase); OEOE_1474 (Glycosyltransferase); OEOE_1475 (Hypothetical protein); OEOE_1476 (Hypothetical protein); OEOE_1517 (Signal transduction diguanylate cyclase); OEOE_1518 (C-di-GMP-specific phosphodiesterase); OEOE_1766 (D-xylose proton-symporter); OEOE_1779 (Glycosidase); OEOE_1817 (Predicted membrane protein)
Mostly uncharacterized, incl. Polysaccharide pyruvyl transferase, and Glycoside hydrolase superfamily: OEOE_0070 (Aldo/keto reductase related enzyme); OEOE_0071 (Exopolysaccharide biosynthesis protein); OEOE_0357 (Mg2+ and Co2+ transporter); OEOE_0544 (Membrane associated glycosyl hydrolase with YG repeat); OEOE_0545 (Transcriptional regulator, xre family); OEOE_0546 (Hypothetical protein); OEOE_0547 (Amidase); OEOE_1059 (Uncharacterized protein encoded in hypervariable junctions of pilus ge); OEOE_1060 (Membrane protease subunit, stomatin/prohibitin family); OEOE_1202 (Exopolysaccharide biosynthesis protein); OEOE_1471 (Hypothetical protein); OEOE_1472 (Hypothetical protein); OEOE_1473 (6-pyruvoyl-tetrahydropterin synthase); OEOE_1474 (Glycosyltransferase); OEOE_1475 (Hypothetical protein); OEOE_1476 (Hypothetical protein); OEOE_1517 (Signal transduction diguanylate cyclase); OEOE_1518 (C-di-GMP-specific phosphodiesterase); OEOE_1766 (D-xylose proton-symporter); OEOE_1779 (Glycosidase); OEOE_1817 (Predicted membrane protein)
Mixed, incl. Polysaccharide pyruvyl transferase, and GGDEF domain: OEOE_0070 (Aldo/keto reductase related enzyme); OEOE_0071 (Exopolysaccharide biosynthesis protein); OEOE_0357 (Mg2+ and Co2+ transporter); OEOE_1059 (Uncharacterized protein encoded in hypervariable junctions of pilus ge); OEOE_1060 (Membrane protease subunit, stomatin/prohibitin family); OEOE_1202 (Exopolysaccharide biosynthesis protein); OEOE_1471 (Hypothetical protein); OEOE_1472 (Hypothetical protein); OEOE_1473 (6-pyruvoyl-tetrahydropterin synthase); OEOE_1474 (Glycosyltransferase); OEOE_1475 (Hypothetical protein); OEOE_1476 (Hypothetical protein); OEOE_1517 (Signal transduction diguanylate cyclase); OEOE_1518 (C-di-GMP-specific phosphodiesterase); OEOE_1766 (D-xylose proton-symporter)
Mixed, incl. GGDEF domain, and Arc-type ribbon-helix-helix: OEOE_1059 (Uncharacterized protein encoded in hypervariable junctions of pilus ge); OEOE_1060 (Membrane protease subunit, stomatin/prohibitin family); OEOE_1471 (Hypothetical protein); OEOE_1472 (Hypothetical protein); OEOE_1473 (6-pyruvoyl-tetrahydropterin synthase); OEOE_1474 (Glycosyltransferase); OEOE_1475 (Hypothetical protein); OEOE_1476 (Hypothetical protein); OEOE_1517 (Signal transduction diguanylate cyclase); OEOE_1518 (C-di-GMP-specific phosphodiesterase)
Mixed, incl. Submerged biofilm formation, and Queuosine metabolic process: OEOE_1472 (Hypothetical protein); OEOE_1473 (6-pyruvoyl-tetrahydropterin synthase); OEOE_1474 (Glycosyltransferase); OEOE_1475 (Hypothetical protein); OEOE_1476 (Hypothetical protein)
tRNA aminoacylation, and Ribosome binding: ychF (Predicted GTPase, probable translation factor); lysS (Lysyl-tRNA synthetase (class II)); lepA (GTP-binding protein LepA); hisS (histidyl-tRNA synthetase); aspS (aspartyl-tRNA synthetase); OEOE_0768 (Hypothetical protein); leuS (leucyl-tRNA synthetase); argS (arginyl-tRNA synthetase); pheS (phenylalanyl-tRNA synthetase, alpha subunit); pheT (phenylalanyl-tRNA synthetase beta subunit); proS (Prolyl-tRNA synthetase); topA (DNA topoisomerase I); ileS (Isoleucyl-tRNA synthetase); metG (methionyl-tRNA synthetase); pyrG (CTP synthase); tyrS (tyrosyl-tRNA synthetase)
Polysaccharide pyruvyl transferase, and CorA, cytoplasmic domain: OEOE_0070 (Aldo/keto reductase related enzyme); OEOE_0071 (Exopolysaccharide biosynthesis protein); OEOE_0357 (Mg2+ and Co2+ transporter); OEOE_1202 (Exopolysaccharide biosynthesis protein); OEOE_1766 (D-xylose proton-symporter)
Mixed, incl. Helix-turn-helix, and Nitrogen utilization: OEOE_0544 (Membrane associated glycosyl hydrolase with YG repeat); OEOE_0545 (Transcriptional regulator, xre family); OEOE_0546 (Hypothetical protein); OEOE_0547 (Amidase); OEOE_1779 (Glycosidase); OEOE_1817 (Predicted membrane protein)
tRNA aminoacylation: lysS (Lysyl-tRNA synthetase (class II)); hisS (histidyl-tRNA synthetase); aspS (aspartyl-tRNA synthetase); leuS (leucyl-tRNA synthetase); argS (arginyl-tRNA synthetase); pheS (phenylalanyl-tRNA synthetase, alpha subunit); pheT (phenylalanyl-tRNA synthetase beta subunit); proS (Prolyl-tRNA synthetase); topA (DNA topoisomerase I); ileS (Isoleucyl-tRNA synthetase); metG (methionyl-tRNA synthetase)
Mixed, incl. ASCH domain, and ArsR-like helix-turn-helix domain: OEOE_0384 (Permease of the major facilitator superfamily); OEOE_0704 (Hypothetical protein); OEOE_0705 (Permease of the major facilitator superfamily); OEOE_1351 (Hypothetical protein); OEOE_1352 (Hypothetical protein)
Mostly uncharacterized, incl. Acetyltransferase (GNAT) domain, and NAD(P)-binding domain: OEOE_0377 (Hypothetical protein); OEOE_0687 (Site-specific recombinase, DNA invertase Pin related protein); OEOE_0688 (Hypothetical protein); OEOE_0689 (Hypothetical protein); OEOE_0690 (Cell surface protein); OEOE_0692 (Hypothetical protein); OEOE_0694 (Transcriptional regulator, BadM/Rrf2 family); OEOE_0749 (Putative NADH-flavin reductase); OEOE_0832 (Hypothetical protein); OEOE_0833 (Hypothetical protein); OEOE_0834 (Acetyltransferase, GNAT family); OEOE_0835 (Hypothetical protein); OEOE_1049 (Alpha/beta superfamily hydrolase); OEOE_1053 (Hypothetical protein)
Mixed, incl. Acetyltransferase (GNAT) domain, and DNA integration: OEOE_0687 (Site-specific recombinase, DNA invertase Pin related protein); OEOE_0688 (Hypothetical protein); OEOE_0689 (Hypothetical protein); OEOE_0690 (Cell surface protein); OEOE_0832 (Hypothetical protein); OEOE_0833 (Hypothetical protein); OEOE_0834 (Acetyltransferase, GNAT family); OEOE_0835 (Hypothetical protein)
Aminoacyl-tRNA synthetase, class Ia, anticodon-binding, and tRNA synthetases class II (D, K and N): lysS (Lysyl-tRNA synthetase (class II)); argS (arginyl-tRNA synthetase); proS (Prolyl-tRNA synthetase); ileS (Isoleucyl-tRNA synthetase); metG (methionyl-tRNA synthetase)
Mixed, incl. NAD(P)-binding domain, and Alpha/Beta hydrolase fold: OEOE_0377 (Hypothetical protein); OEOE_0694 (Transcriptional regulator, BadM/Rrf2 family); OEOE_0749 (Putative NADH-flavin reductase); OEOE_1049 (Alpha/beta superfamily hydrolase); OEOE_1053 (Hypothetical protein)
Mixed, incl. GNAT domain, and NUDIX hydrolase: OEOE_0195 (Transcriptional regulator, xre family); OEOE_0509 (Hypothetical protein); OEOE_0510 (Aryl-alcohol dehydrogenase related enzyme); OEOE_0511 (Hypothetical protein); OEOE_0512 (Na+-driven multidrug efflux pump); OEOE_0513 (Transcriptional repressor of class III stress genes); OEOE_0514 (ATP-binding subunit of Clp protease and DnaK/DnaJ chaperones); OEOE_0515 (ADP-ribose pyrophosphatase); OEOE_0517 (ATPase component of ABC transporter); OEOE_0518 (Aldo/keto reductase of diketogulonate reductase family); OEOE_0519 (NUDIX family hydrolase); OEOE_0538 (Acetyltransferase, GNAT family); OEOE_0539 (Hypothetical protein); OEOE_0540 (Transcriptional regulator); OEOE_0541 (Hypothetical protein); OEOE_0866 (Acetyltransferase, GNAT family); OEOE_0867 (Hypothetical protein); OEOE_0868 (Predicted acetyltransferase)
Mixed, incl. NUDIX hydrolase, and Acetyltransferase (GNAT) family: OEOE_0509 (Hypothetical protein); OEOE_0510 (Aryl-alcohol dehydrogenase related enzyme); OEOE_0511 (Hypothetical protein); OEOE_0512 (Na+-driven multidrug efflux pump); OEOE_0513 (Transcriptional repressor of class III stress genes); OEOE_0514 (ATP-binding subunit of Clp protease and DnaK/DnaJ chaperones); OEOE_0515 (ADP-ribose pyrophosphatase); OEOE_0517 (ATPase component of ABC transporter); OEOE_0518 (Aldo/keto reductase of diketogulonate reductase family); OEOE_0519 (NUDIX family hydrolase); OEOE_0866 (Acetyltransferase, GNAT family); OEOE_0867 (Hypothetical protein); OEOE_0868 (Predicted acetyltransferase)
Mixed, incl. MatE, and ClpA/B, conserved site 1: OEOE_0511 (Hypothetical protein); OEOE_0512 (Na+-driven multidrug efflux pump); OEOE_0513 (Transcriptional repressor of class III stress genes); OEOE_0514 (ATP-binding subunit of Clp protease and DnaK/DnaJ chaperones); OEOE_0515 (ADP-ribose pyrophosphatase)
Mixed, incl. Acetyltransferase (GNAT) family, and NUDIX hydrolase: OEOE_0517 (ATPase component of ABC transporter); OEOE_0518 (Aldo/keto reductase of diketogulonate reductase family); OEOE_0519 (NUDIX family hydrolase); OEOE_0866 (Acetyltransferase, GNAT family); OEOE_0867 (Hypothetical protein); OEOE_0868 (Predicted acetyltransferase)
Mixed, incl. Acetyltransferase (GNAT) domain, and Helix-turn-helix XRE-family like proteins: OEOE_0195 (Transcriptional regulator, xre family); OEOE_0538 (Acetyltransferase, GNAT family); OEOE_0539 (Hypothetical protein); OEOE_0540 (Transcriptional regulator); OEOE_0541 (Hypothetical protein)
Mixed, incl. Transglycosylase associated protein, and YjbJ superfamily: OEOE_0054 (Hypothetical protein); OEOE_0055 (Predicted membrane protein); OEOE_0056 (Predicted membrane protein); OEOE_0057 (Hypothetical protein); OEOE_0058 (Hypothetical protein); OEOE_0059 (Hypothetical protein); OEOE_0066 (Hypothetical protein); OEOE_0067 (Short-chain alcohol dehydrogenase); OEOE_0068 (Hypothetical protein); OEOE_0069 (Predicted membrane protein); OEOE_0314 (Predicted acetyltransferase); OEOE_0854 (Hypothetical protein); OEOE_0855 (Hypothetical protein); OEOE_0856 (Hypothetical protein); OEOE_0857 (Hypothetical protein); OEOE_0858 (Hypothetical protein); OEOE_1035 (Predicted membrane protein); OEOE_1354 (Predicted membrane protein); OEOE_1649 (Saccharopine dehydrogenase-like protein); OEOE_1750 (DNA-binding ferritin-like protein (oxidative damage protectant)); OEOE_1751 (Hypothetical protein); OEOE_1819 (Hypothetical protein); OEOE_1820 (Acetyltransferase); OEOE_1852 (Predicted redox protein, regulator of disulfide bond formation); OEOE_1853 (Permease of the major facilitator superfamily); OEOE_1854 (Transcriptional regulator)
Mixed, incl. GNAT domain, and Cell pole: OEOE_0066 (Hypothetical protein); OEOE_0067 (Short-chain alcohol dehydrogenase); OEOE_0068 (Hypothetical protein); OEOE_0314 (Predicted acetyltransferase); OEOE_1354 (Predicted membrane protein); OEOE_1649 (Saccharopine dehydrogenase-like protein); OEOE_1750 (DNA-binding ferritin-like protein (oxidative damage protectant)); OEOE_1751 (Hypothetical protein); OEOE_1819 (Hypothetical protein); OEOE_1820 (Acetyltransferase); OEOE_1852 (Predicted redox protein, regulator of disulfide bond formation); OEOE_1853 (Permease of the major facilitator superfamily); OEOE_1854 (Transcriptional regulator)
Mixed, incl. Cell pole, and Acetyltransferase (GNAT) domain: OEOE_0068 (Hypothetical protein); OEOE_0314 (Predicted acetyltransferase); OEOE_1649 (Saccharopine dehydrogenase-like protein); OEOE_1819 (Hypothetical protein); OEOE_1820 (Acetyltransferase)
Mixed, incl. Ferritin-like, and Defense response: OEOE_1750 (DNA-binding ferritin-like protein (oxidative damage protectant)); OEOE_1751 (Hypothetical protein); OEOE_1852 (Predicted redox protein, regulator of disulfide bond formation); OEOE_1853 (Permease of the major facilitator superfamily); OEOE_1854 (Transcriptional regulator)
Mixed, incl. Transglycosylase associated protein, and YjbJ superfamily: OEOE_0054 (Hypothetical protein); OEOE_0055 (Predicted membrane protein); OEOE_0056 (Predicted membrane protein); OEOE_0057 (Hypothetical protein); OEOE_0058 (Hypothetical protein); OEOE_0059 (Hypothetical protein); OEOE_0069 (Predicted membrane protein); OEOE_0854 (Hypothetical protein); OEOE_0855 (Hypothetical protein); OEOE_0856 (Hypothetical protein); OEOE_0857 (Hypothetical protein); OEOE_0858 (Hypothetical protein); OEOE_1035 (Predicted membrane protein)
Mixed, incl. Transglycosylase associated protein, and YjbJ superfamily: OEOE_0054 (Hypothetical protein); OEOE_0055 (Predicted membrane protein); OEOE_0056 (Predicted membrane protein); OEOE_0057 (Hypothetical protein); OEOE_0058 (Hypothetical protein); OEOE_0059 (Hypothetical protein)
Mixed, incl. Cell pole, and Protein of unknown function DUF3892: OEOE_0854 (Hypothetical protein); OEOE_0855 (Hypothetical protein); OEOE_0856 (Hypothetical protein); OEOE_0857 (Hypothetical protein); OEOE_0858 (Hypothetical protein)
Mixed, incl. DNA-binding HTH domain, TetR-type, and MarR-type HTH domain: OEOE_0043 (Ketosteroid isomerase-related protein); OEOE_0044 (D-alanine transfer protein, short-chain dehydrogenase); OEOE_0045 (Transcriptional regulator); OEOE_0060 (Alpha/beta superfamily hydrolase); OEOE_0081 (NADPH:quinone reductase-like Zn-dependent oxidoreductase); OEOE_0082 (Transcriptional regulator, MarR family); OEOE_0096 (Transcriptional regulator); OEOE_0097 (Permease of the major facilitator superfamily); OEOE_0103 (Calcineurin-like phosphoesterase); OEOE_0243 (Aryl-alcohol dehydrogenase related enzyme); OEOE_0244 (Predicted dinucleotide-binding enzyme); OEOE_0245 (Transcriptional regulator); mntH (Mn2+ and Fe2+ transporter of the NRAMP family); engB (Predicted GTPase); OEOE_0248 (Hypothetical protein); OEOE_0250 (Predicted membrane protein/domain); OEOE_0251 (Hypothetical protein); OEOE_0395 (Transcriptional regulator, TetR family); OEOE_0497 (Transcriptional regulator, MarR family); OEOE_0728 (Transcriptional regulator); OEOE_0736 (Transcriptional regulator); OEOE_0737 (ABC-type multidrug transport system, permease component); OEOE_0738 (ABC-type multidrug transport system, ATPase component); OEOE_1177 (Putative exporter of polyketide antibiotics); OEOE_1179 (Hypothetical protein); OEOE_1180 (Transcriptional regulator); OEOE_1343 (Lysophospholipase L1-like esterase); OEOE_1344 (Hypothetical protein); OEOE_1345 (ABC-type multidrug transport system, ATPase and permease component); OEOE_1346 (Transcriptional regulator); OEOE_1347 (Acetyltransferase, GNAT family); OEOE_1685 (Transcriptional regulator); OEOE_1686 (Permease of the major facilitator superfamily); OEOE_1764 (Predicted permease); OEOE_1765 (Transcriptional regulator, MarR family); OEOE_1825 (Hypothetical protein); OEOE_1826 (Transcriptional regulator, MerR family)
Mixed, incl. DNA-binding HTH domain, TetR-type, and MarR-type HTH domain: OEOE_0043 (Ketosteroid isomerase-related protein); OEOE_0044 (D-alanine transfer protein, short-chain dehydrogenase); OEOE_0045 (Transcriptional regulator); OEOE_0060 (Alpha/beta superfamily hydrolase); OEOE_0081 (NADPH:quinone reductase-like Zn-dependent oxidoreductase); OEOE_0082 (Transcriptional regulator, MarR family); OEOE_0096 (Transcriptional regulator); OEOE_0097 (Permease of the major facilitator superfamily); OEOE_0103 (Calcineurin-like phosphoesterase); OEOE_0395 (Transcriptional regulator, TetR family); OEOE_0497 (Transcriptional regulator, MarR family); OEOE_0728 (Transcriptional regulator); OEOE_0736 (Transcriptional regulator); OEOE_0737 (ABC-type multidrug transport system, permease component); OEOE_0738 (ABC-type multidrug transport system, ATPase component); OEOE_1177 (Putative exporter of polyketide antibiotics); OEOE_1179 (Hypothetical protein); OEOE_1180 (Transcriptional regulator); OEOE_1343 (Lysophospholipase L1-like esterase); OEOE_1344 (Hypothetical protein); OEOE_1345 (ABC-type multidrug transport system, ATPase and permease component); OEOE_1346 (Transcriptional regulator); OEOE_1347 (Acetyltransferase, GNAT family); OEOE_1685 (Transcriptional regulator); OEOE_1686 (Permease of the major facilitator superfamily); OEOE_1764 (Predicted permease); OEOE_1765 (Transcriptional regulator, MarR family); OEOE_1825 (Hypothetical protein); OEOE_1826 (Transcriptional regulator, MerR family)
